Organism: Sphaerisporangium krabiense. Proteins placed by automatic annotation (unreviewed entries).

Sub-pathway: malonate and urea from uracil
Step 2 of 3: barbiturase (EC 3.5.2.1). Genes: BJ981_006289 (A0A7W8ZAV4)
  barbiturate + H2O = 3-oxo-3-ureidopropanoate [RHEA:18653]

Pathway: uracil degradation via oxidative pathway (pyrimidine metabolism) in Sphaerisporangium krabiense.
